CDP-diacylglycerol biosynthesis in Amnimonas aquatica

Class: Phospholipid metabolism. Proteins placed by automatic annotation (unreviewed entries).

Sub-pathway: CDP-diacylglycerol from sn-glycerol 3-phosphate
Step 1 of 3: glycerol-3-phosphate 1-O-acyltransferase (EC 2.3.1.15). Genes: plsB (C5O18_02755, A0A2P6AU81)
  sn-glycerol 3-phosphate + an acyl-CoA = a 1-acyl-sn-glycero-3-phosphate + CoA [RHEA:15325]
